MapMan bin: RNA processing > organelle machinery > ribonuclease activities > endoribonuclease (RNC3/4)
Species: Micromonas commoda
Database: MapMan bin assignment (PLAZA 5.0)
Identifier: 16.11.1.8
Parent bin: RNA processing > organelle machinery > ribonuclease activities

Genes assigned to this bin (2):
- MCO01G154
- MCO11G030
